A KEGG organism pathway
Organism: Mucilaginibacter ginsenosidivorans (Prokaryotes > Bacteria > Bacteroidota > Mucilaginibacter)
Derived from the reference map by orthology, which does not show that the pathway is active here.

[Reaction sequence 1 (genes listed for only part of it)]
Step 1: D-Galactose <=> alpha-D-Galactose (R10619, EC 5.1.3.3). Catalysed by aldose 1-epimerase: FRZ54_16320, FRZ54_18075.
Step 2: alpha-D-Galactose => alpha-D-Galactose 1-phosphate. ATP + alpha-D-Galactose <=> ADP + alpha-D-Galactose 1-phosphate (R01092, EC 2.7.1.6). Catalysed by galactokinase: FRZ54_13760.
Step 3: alpha-D-Galactose 1-phosphate + UDP-glucose <=> UDP-alpha-D-galactose + D-Glucose 1-phosphate. Reaction R00955. No gene is listed for this step.
Step 4: UDP-alpha-D-galactose <=> UDP-glucose. UDP-glucose <=> UDP-alpha-D-galactose (R00291, EC 5.1.3.2). Catalysed by UDP-glucose 4-epimerase: galE (FRZ54_09105), FRZ54_09535.

[Further reactions]
- D-Tagatose 6-phosphate <=> D-Tagatose 1,6-bisphosphate. D-Tagatose 6-phosphate + ATP <=> D-Tagatose 1,6-bisphosphate + ADP (R03236, EC 2.7.1.11). Catalysed by 6-phosphofructokinase 1: pfkA (FRZ54_03145), pfkA (FRZ54_15255).
- D-Tagatose 6-phosphate <=> D-Tagatose 1,6-bisphosphate. CTP + D-Tagatose 6-phosphate <=> CDP + D-Tagatose 1,6-bisphosphate (R03237, EC 2.7.1.11). Catalysed by 6-phosphofructokinase 1: pfkA.
- D-Tagatose 6-phosphate <=> D-Tagatose 1,6-bisphosphate. UTP + D-Tagatose 6-phosphate <=> UDP + D-Tagatose 1,6-bisphosphate (R03238, EC 2.7.1.11). Catalysed by 6-phosphofructokinase 1: pfkA.
- D-Tagatose 6-phosphate <=> D-Tagatose 1,6-bisphosphate. ITP + D-Tagatose 6-phosphate <=> IDP + D-Tagatose 1,6-bisphosphate (R03239, EC 2.7.1.11). Catalysed by 6-phosphofructokinase 1: pfkA.
- D-Galactose <=> D-Tagatose (R13545, EC 5.3.1.4). Catalysed by L-arabinose isomerase: araA (FRZ54_19220).
- Lactose => alpha-D-Glucose + D-Galactose. Lactose + H2O <=> alpha-D-Glucose + D-Galactose (R01678, EC 3.2.1.23). Catalysed by beta-galactosidase: FRZ54_02905, FRZ54_10275.
- alpha-D-Glucose <=> alpha-D-Glucose 6-phosphate. ATP + alpha-D-Glucose <=> ADP + alpha-D-Glucose 6-phosphate (R01786, EC 2.7.1.2). Catalysed by glucokinase: FRZ54_02730.
- Galactan => D-Galactose. Galactan + H2O <=> D-Galactose + Galactan (R01105, EC 3.2.1.23). Catalysed by beta-galactosidase: FRZ54_02905, FRZ54_10275; beta-galactosidase: FRZ54_10310, FRZ54_12300, FRZ54_16315.
- alpha-D-Galactosyl-(1->3)-1D-myo-inositol <=> D-Galactose + myo-Inositol. alpha-D-Galactosyl-(1->3)-1D-myo-inositol + H2O <=> myo-Inositol + D-Galactose (R01194, EC 3.2.1.22). Catalysed by alpha-galactosidase: FRZ54_05520, FRZ54_10695, FRZ54_11635, FRZ54_16265.
- Raffinose => Sucrose. Raffinose + H2O <=> D-Galactose + Sucrose (R01103, EC 3.2.1.22). Catalysed by alpha-galactosidase: FRZ54_05520, FRZ54_10695, FRZ54_11635, FRZ54_16265.
- Sucrose => D-Glucose + D-Fructose. Sucrose + H2O <=> D-Fructose + D-Glucose (R00801, EC 3.2.1.10, 3.2.1.20). Catalysed by oligo-1,6-glucosidase: FRZ54_12480; alpha-glucosidase: FRZ54_01605, FRZ54_15205.
- Melibiose => D-Galactose + D-Glucose. Melibiose + H2O <=> D-Galactose + D-Glucose (R01101, EC 3.2.1.22). Catalysed by alpha-galactosidase: FRZ54_05520, FRZ54_10695, FRZ54_11635, FRZ54_16265.
- Stachyose => D-Galactose + Raffinose. Stachyose + H2O <=> Raffinose + D-Galactose (R03634, EC 3.2.1.22). Catalysed by alpha-galactosidase: FRZ54_05520, FRZ54_10695, FRZ54_11635, FRZ54_16265.
- D-Gal alpha 1->6D-Gal alpha 1->6D-Glucose => Melibiose + D-Galactose. D-Gal alpha 1->6D-Gal alpha 1->6D-Glucose + H2O <=> D-Galactose + Melibiose (R05549, EC 3.2.1.22). Catalysed by alpha-galactosidase: FRZ54_05520, FRZ54_10695, FRZ54_11635, FRZ54_16265.
- 3-beta-D-Galactosyl-sn-glycerol <=> Glycerol + D-Galactose. 3-beta-D-Galactosyl-sn-glycerol + H2O <=> D-Galactose + Glycerol (R01104, EC 3.2.1.22). Catalysed by alpha-galactosidase: FRZ54_05520, FRZ54_10695, FRZ54_11635, FRZ54_16265.
- Epimelibiose <=> D-Mannose + D-Galactose. Epimelibiose + H2O <=> D-Mannose + D-Galactose (R01329, EC 3.2.1.22). Catalysed by alpha-galactosidase: FRZ54_05520, FRZ54_10695, FRZ54_11635, FRZ54_16265.
- Melibiitol <=> D-Sorbitol + D-Galactose. Melibiitol + H2O <=> D-Sorbitol + D-Galactose (R02926, EC 3.2.1.22). Catalysed by alpha-galactosidase: FRZ54_05520, FRZ54_10695, FRZ54_11635, FRZ54_16265.

The pathway described above: Galactose metabolism - Mucilaginibacter ginsenosidivorans
KEGG pathway mgin00052
Class: Metabolism > Carbohydrate metabolism
